Vitamin B6 metabolism in Paeniclostridium sordellii R28058
Subsystem of AGORA2 Paeniclostridium sordellii R28058, a genome-scale metabolic model of Paeniclostridium sordellii R28058, version 2.01. It holds 5 reactions and 3 genes.
Reactions are grouped by the subsystem they have in other AGORA2 strains.

reaction | equation | compartment | EC | gene rule | PMID
E4PD: Erythrose 4-phosphate dehydrogenase | D-Erythrose 4-phosphate + Water + Nicotinamide adenine dinucleotide ⇌ 4-Phospho-D-erythronate + 2 proton + Nicotinamide adenine dinucleotide - reduced | cytoplasm | 1.2.1.72 | Paeniclostridium_sordellii_R28058__.RAST.CDS.907 or Paeniclostridium_sordellii_R28058__.RAST.CDS.2895 | -
PLPS: Pyridoxine biosynthesis glutamine amidotransferase | Glyceraldehyde 3-phosphate + L-glutamine + D-ribulose 5-phosphate(2-) → L-glutamate + 3 Water + proton + hydrogenphosphate + Pyridoxal 5-phosphate | cytoplasm | 2.4.2.- | - | -
PYDAMK: Pyridoxamine Kinase | ATP + Pyridoxamine → ADP + proton + Pyridoxamine 5-phosphate | cytoplasm | 2.7.1.35 | Paeniclostridium_sordellii_R28058__.RAST.CDS.955 | -
PYDXK: Pyridoxal Kinase | ATP + Pyridoxal → ADP + proton + Pyridoxal 5-phosphate | cytoplasm | 2.7.1.35 | Paeniclostridium_sordellii_R28058__.RAST.CDS.955 | -
PYDXNK: Pyridoxine Kinase | ATP + Pyridoxine → ADP + proton + Pyridoxine 5-phosphate | cytoplasm | 2.7.1.35 | Paeniclostridium_sordellii_R28058__.RAST.CDS.955 | -

Genes: Paeniclostridium_sordellii_R28058__.RAST.CDS.907, Paeniclostridium_sordellii_R28058__.RAST.CDS.2895, Paeniclostridium_sordellii_R28058__.RAST.CDS.955